Dafachronic acid biosynthesis in Hermetia illucens

Class: Steroid hormone biosynthesis. Proteins placed by automatic annotation (unreviewed entries).

Member: cholesterol 7-desaturase (EC 1.14.19.21). Genes: HERILL_LOCUS13843 (A0A7R8Z2Z7)
  cholesterol + NADH + O2 + H(+) = 7-dehydrocholesterol + NAD(+) + 2 H2O [RHEA:51644]
  cholesterol + NADPH + O2 + H(+) = 7-dehydrocholesterol + NADP(+) + 2 H2O [RHEA:45024]
